Phosphatidylethanolamine biosynthesis in Vibrio ezurae NBRC 102218

Class: Phospholipid metabolism. Proteins placed by automatic annotation (unreviewed entries).

Sub-pathway: phosphatidylethanolamine from CDP-diacylglycerol
Step 2 of 2: phosphatidylserine decarboxylase (EC 4.1.1.65). Genes: psd (VEZ01S_45_00030, U3CI84)
  a 1,2-diacyl-sn-glycero-3-phospho-L-serine + H(+) = a 1,2-diacyl-sn-glycero-3-phosphoethanolamine + CO2 [RHEA:20828]
